# Chromatin organisation > post-translational histone modification > histone deacetylation > SIRTUIN histone deacetylase

Organism: Lolium perenne
Source: MapMan bin assignment (PLAZA 5.0)

Genes assigned to this bin (2):
- V3.Lp_chr2_0G776
- V3.Lp_chr5_0G6858

Identifier: 12.3.2.3
Parent bin: Chromatin organisation > post-translational histone modification > histone deacetylation
